Organism: Helianthus annuus
Source: MapMan bin assignment (PLAZA 5.0)

Genes assigned to this bin (6):
HanXRQChr01g0024451, HanXRQChr04g0125531, HanXRQChr06g0178141, HanXRQChr10g0291951, HanXRQChr13g0397611, HanXRQChr14g0437991

MapMan bin: Solute transport > channels > MIP family > small basic intrinsic protein (SIP)
Identifier: 24.3.1.4
Parent bin: Solute transport > channels > MIP family
